# External stimuli response > salinity > SOS (Salt Overly Sensitive) signalling pathway > SOS3-SOS2 signalling > calcium-dependent regulatory protein (SCaBP8/CBL10)

Organism: Punica granatum
Source: MapMan bin assignment (PLAZA 5.0)

Genes assigned to this bin (1):
- PGR031G0658

Identifier: 26.6.1.1.3
Parent bin: External stimuli response > salinity > SOS (Salt Overly Sensitive) signalling pathway > SOS3-SOS2 signalling
